Nucleotide salvage pathway in Coprococcus eutactus ERR1204040
Subsystem of AGORA2 Coprococcus eutactus ERR1204040, a genome-scale metabolic model of Coprococcus eutactus ERR1204040, version 2.01. It holds 4 reactions and 3 genes.

1. Adenine Phosphoribosyltransferase, EC 2.4.2.7, 2.4.2.8
   Adenine + 5-Phospho-alpha-D-ribose 1-diphosphate -> AMP + Diphosphate  (cytosol)
   Genes: ERR1204040.contigs.RAST.CDS.2042

2. Guanine Phosphoribosyltransferase, EC 2.4.2.22, 2.4.2.7, 2.4.2.8
   Guanine + 5-Phospho-alpha-D-ribose 1-diphosphate -> GMP + Diphosphate  (cytosol)
   Genes: ERR1204040.contigs.RAST.CDS.862

3. Hypoxanthine Phosphoribosyltransferase (Hypoxanthine), EC 2.4.2.8
   Hypoxanthine + 5-Phospho-alpha-D-ribose 1-diphosphate -> IMP + Diphosphate  (cytosol)
   Genes: ERR1204040.contigs.RAST.CDS.862

4. uracil phosphoribosyltransferase, EC 2.4.2.9
   5-Phospho-alpha-D-ribose 1-diphosphate + uracil -> Diphosphate + UMP  (cytosol)
   Genes: ERR1204040.contigs.RAST.CDS.68 and unknown gene

Genes: ERR1204040.contigs.RAST.CDS.2042, ERR1204040.contigs.RAST.CDS.862, ERR1204040.contigs.RAST.CDS.68